Tetrahydrofolate biosynthesis in Aeromonas salmonicida subsp. pectinolytica 34mel

Class: Cofactor biosynthesis. Proteins placed by automatic annotation (unreviewed entries).

Sub-pathway: 2-amino-4-hydroxy-6-hydroxymethyl-7,8-dihydropteridine diphosphate from 7,8-dihydroneopterin triphosphate
Step 3 of 4: dihydroneopterin aldolase (EC 4.1.2.25); 7,8-dihydroneopterin epimerase (EC 5.1.99.8). Genes: folB (Asalp_40130, T0QTY1)
  7,8-dihydroneopterin = 6-hydroxymethyl-7,8-dihydropterin + glycolaldehyde [RHEA:10540]
  7,8-dihydroneopterin = 7,8-dihydromonapterin [RHEA:45328]

Sub-pathway: 7,8-dihydrofolate from 2-amino-4-hydroxy-6-hydroxymethyl-7,8-dihydropteridine diphosphate and 4-aminobenzoate
Step 1 of 2: dihydropteroate synthase (EC 2.5.1.15). Genes: folP (Asalp_36670, T0PTF4)
  (7,8-dihydropterin-6-yl)methyl diphosphate + 4-aminobenzoate = 7,8-dihydropteroate + diphosphate [RHEA:19949]
Step 2 of 2: tetrahydrofolate synthase (EC 6.3.2.17); dihydrofolate synthase (EC 6.3.2.12). Genes: folC (Asalp_21130, A0A2D1QGA5)
  (6S)-5,6,7,8-tetrahydrofolyl-(gamma-L-Glu)(n) + L-glutamate + ATP = (6S)-5,6,7,8-tetrahydrofolyl-(gamma-L-Glu)(n+1) + ADP + phosphate + H(+) [RHEA:10580]
  7,8-dihydropteroate + L-glutamate + ATP = 7,8-dihydrofolate + ADP + phosphate + H(+) [RHEA:23584]
  (6R)-5,10-methylenetetrahydrofolyl-(gamma-L-Glu)(n) + L-glutamate + ATP = (6R)-5,10-methylenetetrahydrofolyl-(gamma-L-Glu)(n+1) + ADP + phosphate + H(+) [RHEA:51912]
  10-formyltetrahydrofolyl-(gamma-L-Glu)(n) + L-glutamate + ATP = 10-formyltetrahydrofolyl-(gamma-L-Glu)(n+1) + ADP + phosphate + H(+) [RHEA:51904]

Sub-pathway: 5,6,7,8-tetrahydrofolate from 7,8-dihydrofolate
Step 1 of 1: dihydrofolate reductase (EC 1.5.1.3). Genes: folA (Asalp_37430, A0A2D1QKP6)
  (6S)-5,6,7,8-tetrahydrofolate + NADP(+) = 7,8-dihydrofolate + NADPH + H(+) [RHEA:15009]

Not placed at a step:
Other members. Genes: folK2 (Asalp_40140, T0PD10), folK1 (Asalp_10250, A0A2D1QCX5), Asalp_42380 (A0A2D1QLQ0)
